Organism: Candidatus Fukatsuia symbiotica. Proteins placed by automatic annotation (unreviewed entries).

Sub-pathway: protoheme from protoporphyrin-IX
Step 1 of 1: protoporphyrin ferrochelatase (EC 4.98.1.1); coproporphyrin ferrochelatase (EC 4.99.1.9). Genes: hemH (CCS41_00860, A0A2U8I2P1)
  heme b + 2 H(+) = protoporphyrin IX + Fe(2+) [RHEA:22584]
  Fe-coproporphyrin III + 2 H(+) = coproporphyrin III + Fe(2+) [RHEA:49572]

Not placed at a step:
Other members. Genes: CCS41_09140 (A0A2U8I632)

Pathway: protoheme biosynthesis (porphyrin-containing compound metabolism) in Candidatus Fukatsuia symbiotica.
